EMBL GEMs Tangfeifania diversioriginum DSM 27063: Purine and Pyrimidine Biosynthesis
Organism: Tangfeifania diversioriginum DSM 27063
21 reactions and 24 genes.
The model file names no subsystems; reactions are grouped by the subsystem or pathway that their identifiers have in BiGG, VMH, KEGG or MetaCyc, so a group may be only a fragment of its pathway.

- L-Aspartate + GTP + IMP → N6-(1,2-Dicarboxyethyl)-AMP + GDP + 2 H+ + Phosphate in the cytosol. Adenylosuccinate synthase (EC 6.3.4.4), encoded by WP_073170441.1.
- N6-(1,2-Dicarboxyethyl)-AMP ⇌ AMP + Fumarate in the cytosol. Adenylsuccinate lyase (EC 4.3.2.2), encoded by WP_073167369.1.
- (S)-2-[5-Amino-1-(5-phospho-D-ribosyl)imidazole-4-carboxamido]succinate ⇌ 5-Amino-1-(5-Phospho-D-ribosyl)imidazole-4-carboxamide + Fumarate in the cytosol. Adenylosuccinate lyase (EC 4.3.2.2), encoded by WP_073167369.1.
- 10-Formyltetrahydrofolate + 5-Amino-1-(5-Phospho-D-ribosyl)imidazole-4-carboxamide ⇌ 5-Formamido-1-(5-phospho-D-ribosyl)imidazole-4-carboxamide + 5,6,7,8-Tetrahydrofolate in the cytosol. Phosphoribosylaminoimidazolecarboxamide formyltransferase (EC 2.1.2.3), encoded by WP_073173104.1.
- H2O + IMP ⇌ 5-Formamido-1-(5-phospho-D-ribosyl)imidazole-4-carboxamide in the cytosol. IMP cyclohydrolase (EC 3.5.4.10), encoded by WP_073173104.1.
- 10-Formyltetrahydrofolate + N1-(5-Phospho-D-ribosyl)glycinamide ⇌ N2-Formyl-N1-(5-phospho-D-ribosyl)glycinamide + H+ + 5,6,7,8-Tetrahydrofolate in the cytosol. Phosphoribosylglycinamide formyltransferase (EC 2.1.2.2), encoded by WP_073164342.1.
- ATP + N2-Formyl-N1-(5-phospho-D-ribosyl)glycinamide + L-Glutamine + H2O → ADP + 2-(Formamido)-N1-(5-phospho-D-ribosyl)acetamidine + L-Glutamate + H+ + Phosphate in the cytosol. Phosphoribosylformylglycinamidine synthase (EC 6.3.5.3), encoded by WP_073172706.1.
- ATP + 2-(Formamido)-N1-(5-phospho-D-ribosyl)acetamidine → ADP + 5-amino-1-(5-phospho-D-ribosyl)imidazole + 2 H+ + Phosphate in the cytosol. Phosphoribosylaminoimidazole synthase (EC 6.3.3.1), encoded by WP_073166640.1.
- L-Aspartate + Carbamoyl phosphate → N-Carbamoyl-L-aspartate + H+ + Phosphate in the cytosol. Aspartate carbamoyltransferase (EC 2.1.3.2), encoded by WP_073170590.1 or WP_073171176.1 or (WP_073170590.1 and WP_073170594.1).
- (S)-Dihydroorotate + H2O ⇌ N-Carbamoyl-L-aspartate + H+ in the cytosol. Dihydroorotase (EC 3.5.2.3), encoded by WP_073171176.1 or WP_073172899.1.
- ATP + L-Glutamine + H2O + UTP → ADP + CTP + L-Glutamate + 2 H+ + Phosphate in the cytosol. CTP synthase (glutamine) (EC 6.3.4.2), encoded by WP_073166023.1.
- (S)-Dihydroorotate + Menaquinone 8 → Menaquinol 8 + Orotate in the cytosol. Dihydroorotic acid (menaquinone-8), encoded by WP_073167502.1 and WP_073167505.1.
- Orotidine 5'-phosphate + Diphosphate ⇌ Orotate + 5-Phospho-alpha-D-ribose 1-diphosphate in the cytosol. Orotate phosphoribosyltransferase (EC 2.4.2.10), encoded by WP_073164839.1 or WP_073167594.1.
- L-Glutamine + H2O + 5-Phospho-alpha-D-ribose 1-diphosphate → L-Glutamate + Diphosphate + 5-Phospho-beta-D-ribosylamine in the cytosol. Glutamine phosphoribosyldiphosphate amidotransferase (EC 2.4.2.14), encoded by WP_073164789.1 or WP_073164933.1.
- ATP + Glycine + 5-Phospho-beta-D-ribosylamine ⇌ ADP + N1-(5-Phospho-D-ribosyl)glycinamide + H+ + Phosphate in the cytosol. Phosphoribosylglycinamide synthase (EC 6.3.4.13), encoded by WP_073168501.1.
- H2O + IMP + NAD+ → H+ + NADH + Xanthosine 5'-phosphate in the cytosol. IMP dehydrogenase (EC 1.1.1.205), encoded by WP_073169989.1.
- ATP + Ammonium + Xanthosine 5'-phosphate → AMP + GMP + 2 H+ + Diphosphate in the cytosol. GMP synthase (EC 6.3.5.2), encoded by WP_073165038.1.
- DATP + GMP ⇌ DADP + GDP in the cytosol. Guanylate kinase  GMPdATP (EC 2.7.4.8), encoded by WP_073170346.1 or WP_073171488.1.
- ATP + L-Glutamine + H2O + Xanthosine 5'-phosphate → AMP + L-Glutamate + GMP + 2 H+ + Diphosphate in the cytosol. GMP synthase (EC 6.3.5.2), encoded by WP_073165038.1.
- H+ + Orotidine 5'-phosphate → CO2 + UMP in the cytosol. Orotidine-5'-phosphate decarboxylase (EC 4.1.1.23), encoded by WP_073166544.1.
- 5-amino-1-(5-phospho-D-ribosyl)imidazole-4-carboxylate + L-Aspartate + ATP → (S)-2-[5-Amino-1-(5-phospho-D-ribosyl)imidazole-4-carboxamido]succinate + ADP + H+ + Phosphate in the cytosol. Phosphoribosylaminoimidazolesuccinocarboxamide synthase (EC 6.3.2.6), encoded by WP_073168029.1.

Genes: WP_073167369.1, WP_073170441.1, WP_073173104.1, WP_073170590.1, WP_073171176.1, WP_073170594.1, WP_073166023.1, WP_073167502.1, WP_073167505.1, WP_073172899.1, WP_073164342.1, WP_073170346.1, WP_073171488.1, WP_073164789.1, WP_073164933.1, WP_073165038.1, WP_073169989.1, WP_073166544.1, WP_073164839.1, WP_073167594.1, WP_073168501.1, WP_073166640.1, WP_073168029.1, WP_073172706.1